EMBL GEMs Calothrix rhizosoleniae SC01: Glycolysis / Gluconeogenesis
Organism: Calothrix rhizosoleniae SC01
24 reactions and 35 genes.
The model file names no subsystems; reactions are grouped by the subsystem or pathway that their identifiers have in BiGG, VMH, KEGG or MetaCyc, so a group may be only a fragment of its pathway.

reaction | equation | compartment | EC | gene rule | PMID
Enolase | D-Glycerate 2-phosphate <-> H2O + Phosphoenolpyruvate | cytosol | 4.2.1.11 | WP_088240101.1 | -
Pyruvate kinase | ADP + H+ + Phosphoenolpyruvate -> ATP + Pyruvate | cytosol | 2.7.1.40 | WP_088242826.1 | -
Pyruvate dehydrogenase | CoA + NAD+ + Pyruvate -> Acetyl-CoA + CO2 + NADH | cytosol | 2.3.1.12 | WP_088240529.1 and WP_088241367.1 and WP_088243617.1 | -
Pyruvate-ferredoxin oxidoreductase | CoA + Pyruvate + 2 Oxidized ferredoxin -> Acetyl-CoA + CO2 + H+ + 2 Reduced ferredoxin | cytosol | 1.2.7.1, 1.2.7.11 | WP_088241740.1 | -
Phosphoenolpyruvate synthase | ATP + H2O + Pyruvate -> AMP + 2 H+ + Phosphoenolpyruvate + Phosphate | cytosol | 2.7.9.2 | WP_088239470.1 or WP_088240851.1 or WP_088242956.1 | -
Glucose-1-phosphatase | D-Glucose 1-phosphate + H2O -> D-Glucose + Phosphate | periplasm | 3.1.3.10 | WP_088239922.1 | -
Glucose 6 phosphate isomerase | Beta D glucose 6 phosphate <-> D-Fructose 6-phosphate | cytosol | 5.3.1.9 | WP_088241907.1 | -
Fructose 6-phosphate aldolase | D-Fructose 6-phosphate <-> Dihydroxyacetone + Glyceraldehyde 3-phosphate | cytosol | 4.1.2 | WP_088242702.1 | -
Fructose-bisphosphate aldolase | D-Fructose 1,6-bisphosphate <-> Dihydroxyacetone phosphate + Glyceraldehyde 3-phosphate | cytosol | 4.1.2.13 | WP_088239548.1 | -
Triose-phosphate isomerase | Dihydroxyacetone phosphate <-> Glyceraldehyde 3-phosphate | cytosol | 5.3.1.1 | WP_088241133.1 | -
Glyceraldehyde-3-phosphate dehydrogenase | Glyceraldehyde 3-phosphate + NAD+ + Phosphate <-> 3-Phospho-D-glyceroyl phosphate + H+ + NADH | cytosol | 1.2.1.59 | WP_088240006.1 | -
Glyceraldehyde-3-phosphate dehydrogenase (NAD(P)+) (phosphorylating) | 3-Phospho-D-glyceroyl phosphate + H+ + NADPH -> Glyceraldehyde 3-phosphate + NADP+ + Phosphate | cytosol | 1.2.1.59 | WP_088243797.1 | -
Phosphoglycerate kinase | 3-Phospho-D-glycerate + ATP <-> 3-Phospho-D-glyceroyl phosphate + ADP | cytosol | 2.7.2.3 | WP_088242966.1 | -
Phosphofructokinase | ATP + D-Fructose 6-phosphate -> ADP + D-Fructose 1,6-bisphosphate + H+ | cytosol | 2.7.1.11 | WP_088240610.1 | -
Fructose-bisphosphatase | D-Fructose 1,6-bisphosphate + H2O -> D-Fructose 6-phosphate + Phosphate | cytosol | 3.1.3.11 | WP_088239440.1 or WP_088240281.1 or WP_088240334.1 | -
Glucose-6-phosphate isomerase | D-Glucose 6-phosphate <-> D-Fructose 6-phosphate | cytosol | 5.3.1.9 | WP_088241907.1 | -
Phosphoglycerate mutase | D-Glycerate 2-phosphate <-> 3-Phospho-D-glycerate | cytosol | 5.4.2.12 | WP_088241006.1 or WP_088241987.1 or WP_088242097.1 or WP_088242874.1 or WP_088243668.1 | -
Glucose-6-phosphate phosphatase | D-Glucose 6-phosphate + H2O -> D-Glucose + Phosphate | cytosol | 3.1.3.9 | WP_088242170.1 | -
Hexokinase (D-glucose:ATP) | ATP + D-Glucose -> ADP + D-Glucose 6-phosphate + H+ | cytosol | 2.7.1.2 | WP_088242686.1 or WP_088243847.1 | -
1,4-alpha-glucan branching enzyme (glycogen -> bglycogen) | Glycogen -> Branching glycogen | cytosol | 2.4.1.18 | WP_088240413.1 | -
Glycogen debranching enzyme (bglycogen -> glycogen) | Branching glycogen -> Glycogen | cytosol | 2.4.1.18 | WP_088239956.1 | -
Glycogen phosphorylase | Glycogen + Phosphate -> D-Glucose 1-phosphate | cytosol | - | WP_088240413.1 or WP_088242917.1 or WP_088243067.1 | -
Glucose-1-phosphate adenylyltransferase | ATP + D-Glucose 1-phosphate + H+ -> ADPglucose + Diphosphate | cytosol | 2.7.7.27 | WP_088239922.1 | -
Glycogen synthase (ADPGlc) | ADPglucose -> ADP + Glycogen + H+ | cytosol | 2.4.1.21 | WP_088240744.1 or WP_088242625.1 | -

Genes: WP_088240101.1, WP_088242702.1, WP_088239548.1, WP_088239440.1, WP_088240281.1, WP_088240334.1, WP_088239922.1, WP_088241907.1, WP_088242170.1, WP_088240006.1, WP_088243797.1, WP_088240413.1, WP_088242917.1, WP_088243067.1, WP_088240744.1, WP_088242625.1, WP_088239956.1, WP_088242686.1, WP_088243847.1, WP_088240529.1, WP_088241367.1, WP_088243617.1, WP_088240610.1, WP_088242966.1, WP_088241006.1, WP_088241987.1, WP_088242097.1, WP_088242874.1, WP_088243668.1, WP_088241740.1, WP_088239470.1, WP_088240851.1, WP_088242956.1, WP_088242826.1, WP_088241133.1